L-serine biosynthesis in Hyaloscypha hepaticicola

Class: Amino-acid biosynthesis. Proteins placed by automatic annotation (unreviewed entries).

Sub-pathway: L-serine from 3-phospho-D-glycerate
Step 1 of 3: phosphoglycerate dehydrogenase (EC 1.1.1.95). Genes: NA56DRAFT_682983 (A0A2J6PHV1)
  (2R)-3-phosphoglycerate + NAD(+) = 3-phosphooxypyruvate + NADH + H(+) [RHEA:12641]
Step 2 of 3: phosphoserine transaminase (EC 2.6.1.52). Genes: NA56DRAFT_560137 (A0A2J6QQN0)
  O-phospho-L-serine + 2-oxoglutarate = 3-phosphooxypyruvate + L-glutamate [RHEA:14329]
  4-(phosphooxy)-L-threonine + 2-oxoglutarate = (R)-3-hydroxy-2-oxo-4-phosphooxybutanoate + L-glutamate [RHEA:16573]

Not placed at a step:
Other members. Genes: NA56DRAFT_381744 (A0A2J6QHB9)
